# RNA biosynthesis > transcriptional regulation > NF-Y transcription factor complex > component NF-YB

Organism: Ceratophyllum demersum
Source: MapMan bin assignment (PLAZA 5.0)

Genes assigned to this bin (7):
CDE04G0775, CDE06G0905, CDE07G0385, CDE07G0957, CDE10G0306, CDE10G0596, CDE10G0743

Identifier: 15.5.49.2
Parent bin: RNA biosynthesis > transcriptional regulation > NF-Y transcription factor complex
